Clusters of the STRING functional association network
Organism: Arachis hypogaea
Each line gives the genes, then the name.

Ahy_B09g095391, Ahy_B07g088122, Ahy_B03g064722, Ahy_B01g051642, Ahy_A05g023337 -> asparagine-tRNA ligase activity, and Structure-specific endonuclease subunit Slx1
A0A444WQ55, Ahy_B10g100801, Ahy_B10g105645, Ahy_B10g106508, Ahy_B03g061717, Ahy_B03g063769, Ahy_B03g065930, Ahy_B03g067477, Ahy_B01g054298, Ahy_A07g035602, Ahy_A06g026863, Ahy_A03g012229 -> Peptidyl-tRNA hydrolase, and Oleamide hydrolase activity
Ahy_B10g100801, Ahy_B10g105645, Ahy_B03g067477, Ahy_B01g054298, Ahy_A06g026863, Ahy_A03g012229 -> Oleamide hydrolase activity, and Peptidyl-tRNA hydrolase
Ahy_B10g101639, Ahy_B10g105018, Ahy_B10g105914, Ahy_B09g099097, Ahy_B08g089025, Ahy_B08g089319, Ahy_B08g092342, Ahy_B08g094392, Ahy_B06g079863, Ahy_B06g080320, Ahy_B06g080277, Ahy_B06g081184, Ahy_B06g082522, Ahy_B06g085331, Ahy_B06g085867, Ahy_B04g069415, Ahy_B04g069494, Ahy_B03g062860, Ahy_B03g063212, Ahy_B03g064554, Ahy_B03g065378, Ahy_B03g066100, Ahy_B03g066127, Ahy_B03g067842, Ahy_B02g058509, Ahy_B01g053512, Ahy_B01g056249, Ahy_A10g047326, Ahy_A10g049506, Ahy_A10g050543, Ahy_A09g041497, Ahy_A09g041979, Ahy_A09g042063, Ahy_A09g044822, Ahy_A08g037696, Ahy_A08g038948, Ahy_A08g041197, Ahy_A07g034753, Ahy_A07g036047, Ahy_A06g026282, Ahy_A06g026797, Ahy_A06g026841, Ahy_A06g030197, Ahy_A06g030777, Ahy_A04g017592, Ahy_A04g020433, Ahy_A04g021247, Ahy_A04g021592, Ahy_A03g011205, Ahy_A03g012761, Ahy_A03g014499, Ahy_A03g014545, Ahy_A03g016494, Ahy_A02g007842, Ahy_A01g003008 -> Enzyme-directed rRNA pseudouridine synthesis, and GTP binding domain
Ahy_B10g101639, Ahy_B10g105018, Ahy_B10g105914, Ahy_B09g099097, Ahy_B08g089025, Ahy_B06g079863, Ahy_B06g080320, Ahy_B06g080277, Ahy_B06g081184, Ahy_B06g082522, Ahy_B06g085331, Ahy_B06g085867, Ahy_B04g069415, Ahy_B03g062860, Ahy_B03g063212, Ahy_B03g065378, Ahy_B03g066100, Ahy_B03g066127, Ahy_B03g067842, Ahy_B02g058509, Ahy_B01g053512, Ahy_A10g047326, Ahy_A10g049506, Ahy_A10g050543, Ahy_A09g041497, Ahy_A09g044822, Ahy_A08g037696, Ahy_A08g041197, Ahy_A07g034753, Ahy_A07g036047, Ahy_A06g026282, Ahy_A06g026797, Ahy_A06g026841, Ahy_A06g030197, Ahy_A06g030777, Ahy_A04g017592, Ahy_A04g020433, Ahy_A04g021247, Ahy_A04g021592, Ahy_A03g011205, Ahy_A03g012761, Ahy_A03g014499, Ahy_A03g014545, Ahy_A03g016494, Ahy_A01g003008 -> Enzyme-directed rRNA pseudouridine synthesis, and GTP binding domain
Ahy_B10g101639, Ahy_B10g105018, Ahy_B10g105914, Ahy_B09g099097, Ahy_B08g089025, Ahy_B06g079863, Ahy_B06g080320, Ahy_B06g080277, Ahy_B06g081184, Ahy_B06g082522, Ahy_B06g085331, Ahy_B06g085867, Ahy_B04g069415, Ahy_B03g062860, Ahy_B03g063212, Ahy_B03g065378, Ahy_B03g066100, Ahy_B03g066127, Ahy_B03g067842, Ahy_B02g058509, Ahy_B01g053512, Ahy_A10g047326, Ahy_A10g049506, Ahy_A10g050543, Ahy_A09g041497, Ahy_A09g044822, Ahy_A08g041197, Ahy_A07g034753, Ahy_A07g036047, Ahy_A06g026797, Ahy_A06g026841, Ahy_A06g030777, Ahy_A04g017592, Ahy_A04g020433, Ahy_A04g021247, Ahy_A03g011205, Ahy_A03g014499, Ahy_A03g016494, Ahy_A01g003008 -> Mixed, incl. Enzyme-directed rRNA pseudouridine synthesis, and SpoU rRNA Methylase family
Ahy_B10g101639, Ahy_B10g105018, Ahy_B10g105914, Ahy_B09g099097, Ahy_B08g089025, Ahy_B06g079863, Ahy_B06g080320, Ahy_B06g080277, Ahy_B06g081184, Ahy_B06g082522, Ahy_B04g069415, Ahy_B03g062860, Ahy_B03g063212, Ahy_B03g065378, Ahy_B03g066100, Ahy_B03g067842, Ahy_B01g053512, Ahy_A10g047326, Ahy_A10g049506, Ahy_A10g050543, Ahy_A09g041497, Ahy_A08g041197, Ahy_A07g034753, Ahy_A07g036047, Ahy_A06g026797, Ahy_A06g026841, Ahy_A06g030777, Ahy_A04g017592, Ahy_A04g020433, Ahy_A04g021247, Ahy_A03g011205, Ahy_A03g014499, Ahy_A03g016494, Ahy_A01g003008 -> Mixed, incl. Enzyme-directed rRNA pseudouridine synthesis, and SpoU rRNA Methylase family
Ahy_B10g101639, Ahy_B10g105018, Ahy_B10g105914, Ahy_B09g099097, Ahy_B06g080320, Ahy_B06g080277, Ahy_B06g081184, Ahy_B06g082522, Ahy_B04g069415, Ahy_B03g062860, Ahy_B03g063212, Ahy_B03g065378, Ahy_B03g066100, Ahy_B03g067842, Ahy_B01g053512, Ahy_A10g047326, Ahy_A10g050543, Ahy_A08g041197, Ahy_A07g034753, Ahy_A07g036047, Ahy_A06g026797, Ahy_A06g026841, Ahy_A06g030777, Ahy_A04g017592, Ahy_A04g020433, Ahy_A03g011205, Ahy_A03g014499, Ahy_A03g016494, Ahy_A01g003008 -> Mixed, incl. SpoU rRNA Methylase family, and Enzyme-directed rRNA pseudouridine synthesis
Ahy_B10g101639, Ahy_B10g105018, Ahy_B10g105914, Ahy_B09g099097, Ahy_B06g080320, Ahy_B06g080277, Ahy_B06g081184, Ahy_B06g082522, Ahy_B04g069415, Ahy_B03g062860, Ahy_B03g063212, Ahy_B03g066100, Ahy_B01g053512, Ahy_A10g047326, Ahy_A10g050543, Ahy_A07g036047, Ahy_A06g026797, Ahy_A06g026841, Ahy_A06g030777, Ahy_A04g017592, Ahy_A04g020433, Ahy_A03g011205, Ahy_A03g014499 -> Mixed, incl. SpoU rRNA Methylase family, and EngB-type guanine nucleotide-binding (G) domain
Ahy_B10g101639, Ahy_B10g105018, Ahy_B10g105914, Ahy_B09g099097, Ahy_B06g080277, Ahy_B06g081184, Ahy_B04g069415, Ahy_B03g062860, Ahy_B03g066100, Ahy_A10g047326, Ahy_A10g050543, Ahy_A07g036047, Ahy_A06g026797, Ahy_A06g026841, Ahy_A04g017592, Ahy_A04g020433, Ahy_A03g011205, Ahy_A03g014499 -> Mixed, incl. SpoU rRNA Methylase family, and GTP-binding protein, ribosome biogenesis, YsxC
Ahy_B10g101639, Ahy_B10g105018, Ahy_B09g099097, Ahy_B06g080277, Ahy_B06g081184, Ahy_B04g069415, Ahy_B03g062860, Ahy_A10g047326, Ahy_A10g050543, Ahy_A06g026797, Ahy_A03g011205, Ahy_A03g014499 -> Mixed, incl. SpoU rRNA Methylase family, and Protein Iojap/ribosomal silencing factor RsfS
Ahy_B10g101639, Ahy_B06g081184, Ahy_A10g047326, Ahy_A06g026797, Ahy_A03g011205 -> Mixed, incl. Protein Iojap/ribosomal silencing factor RsfS, and GTP-binding protein, ribosome biogenesis, YsxC
Ahy_B10g105018, Ahy_B09g099097, Ahy_B06g080277, Ahy_B03g062860, Ahy_A10g050543 -> Mixed, incl. Taxilin family, and Protein Iojap/ribosomal silencing factor RsfS
Ahy_B08g089319, Ahy_B08g094392, Ahy_B04g069494, Ahy_B01g056249, Ahy_A09g041979, Ahy_A09g042063, Ahy_A08g038948 -> cysteine-tRNA ligase activity, and Maturation of 4.5S rRNA
A0A444WMW8, A0A444WN52, A0A444WRA9, Ahy_B10g104847, Ahy_B09g096279, Ahy_B09g096323, Ahy_B09g098663, Ahy_B09g100029, Ahy_B08g089678, Ahy_B08g091221, Ahy_B08g092688, Ahy_B08g093197, Ahy_B07g088942, Ahy_B06g085039, Ahy_B06g085481, Ahy_B05g078191, Ahy_B05g079272, Ahy_B05g079414, Ahy_B04g070811, Ahy_B04g071183, Ahy_B03g062210, Ahy_B03g063731, Ahy_B03g064700, Ahy_B03g066134, Ahy_B03g066575, Ahy_B02g057810, Ahy_B01g052900, Ahy_B01g055425, Ahy_A09g042242, Ahy_A09g044886, Ahy_A09g044936, Ahy_A08g037567, Ahy_A08g038376, Ahy_A08g040003, Ahy_A08g040328, Ahy_A07g030993, Ahy_A07g034389, Ahy_A07g034543, Ahy_A07g035641, Ahy_A06g030330, Ahy_A06g030324, Ahy_A05g025420, Ahy_A04g018034, Ahy_A04g018998, Ahy_A03g010553, Ahy_A03g011250, Ahy_A03g012187, Ahy_A03g014576, Ahy_A03g015013, Ahy_A02g005596, Ahy_A01g001584, Ahy_A01g001696, Ahy_A01g002328 -> Mixed, incl. Endoplasmic reticulum vesicle transporter, and GTPase Der, C-terminal KH-domain-like
A0A444WMW8, A0A444WN52, Ahy_B09g096279, Ahy_B09g096323, Ahy_B09g098663, Ahy_B08g089678, Ahy_B08g092688, Ahy_B08g093197, Ahy_B07g088942, Ahy_B06g085039, Ahy_B05g078191, Ahy_B05g079414, Ahy_B04g070811, Ahy_B04g071183, Ahy_B03g062210, Ahy_B03g063731, Ahy_B03g064700, Ahy_B03g066134, Ahy_B03g066575, Ahy_B02g057810, Ahy_B01g052900, Ahy_B01g055425, Ahy_A09g044886, Ahy_A09g044936, Ahy_A08g038376, Ahy_A08g040003, Ahy_A07g030993, Ahy_A07g034389, Ahy_A07g035641, Ahy_A06g030324, Ahy_A05g025420, Ahy_A04g018034, Ahy_A04g018998, Ahy_A03g010553, Ahy_A03g011250, Ahy_A03g012187, Ahy_A03g014576, Ahy_A03g015013, Ahy_A02g005596, Ahy_A01g001584, Ahy_A01g001696, Ahy_A01g002328 -> Mixed, incl. Endoplasmic reticulum vesicle transporter, and GTPase Der, C-terminal KH-domain-like
A0A444WMW8, Ahy_B09g096323, Ahy_B09g098663, Ahy_B07g088942, Ahy_B05g078191, Ahy_B04g071183, Ahy_B03g062210, Ahy_B03g063731, Ahy_B03g066134, Ahy_B03g066575, Ahy_B02g057810, Ahy_B01g052900, Ahy_B01g055425, Ahy_A09g044886, Ahy_A08g038376, Ahy_A08g040003, Ahy_A07g034389, Ahy_A07g035641, Ahy_A06g030324, Ahy_A05g025420, Ahy_A04g018998, Ahy_A03g010553, Ahy_A03g011250, Ahy_A03g012187, Ahy_A03g015013, Ahy_A01g001696 -> Mixed, incl. Endoplasmic reticulum vesicle transporter, and GTPase Der, C-terminal KH-domain-like
A0A444WMW8, Ahy_B09g096323, Ahy_B09g098663, Ahy_B07g088942, Ahy_B05g078191, Ahy_B04g071183, Ahy_B03g063731, Ahy_B01g052900, Ahy_B01g055425, Ahy_A09g044886, Ahy_A08g038376, Ahy_A08g040003, Ahy_A07g034389, Ahy_A07g035641, Ahy_A06g030324, Ahy_A04g018998, Ahy_A03g010553, Ahy_A03g011250, Ahy_A03g012187, Ahy_A03g015013, Ahy_A01g001696 -> Mixed, incl. Endoplasmic reticulum vesicle transporter, and GTPase Der, C-terminal KH-domain-like
A0A444WMW8, Ahy_B09g096323, Ahy_B07g088942, Ahy_B05g078191, Ahy_B04g071183, Ahy_B03g063731, Ahy_A09g044886, Ahy_A08g040003, Ahy_A07g034389, Ahy_A06g030324, Ahy_A03g011250, Ahy_A03g015013, Ahy_A01g001696 -> Mixed, incl. KH-domain-like of EngA bacterial GTPase enzymes, C-terminal, and Endoplasmic reticulum vesicle transporter
A0A444WMW8, Ahy_B07g088942, Ahy_B05g078191, Ahy_A09g044886, Ahy_A07g034389 -> Endoplasmic reticulum vesicle transporter, and tRNA-specific 2-thiouridylase
Ahy_B09g096323, Ahy_B04g071183, Ahy_B03g063731, Ahy_A06g030324, Ahy_A03g015013 -> Mixed, incl. MnmG, N-terminal domain, and GTP-binding protein EngA
Ahy_B01g052900, Ahy_A08g038376, Ahy_A07g035641, Ahy_A04g018998, Ahy_A03g012187 -> Mixed, incl. MnmG, N-terminal domain, and tRNA-specific 2-thiouridylase
A0A444WN52, Ahy_B09g096279, Ahy_B08g089678, Ahy_B08g092688, Ahy_B06g085039, Ahy_B03g064700, Ahy_A09g044936, Ahy_A04g018034, Ahy_A03g014576, Ahy_A02g005596, Ahy_A01g001584, Ahy_A01g002328 -> Mixed, incl. Aminopeptidase P, N-terminal, and TP53 Regulates Transcription of Genes Involved in Cytochrome C Release
A0A444WN52, Ahy_B09g096279, Ahy_B06g085039, Ahy_B03g064700, Ahy_A02g005596, Ahy_A01g001584 -> Aminopeptidase P, N-terminal, and Monodehydroascorbate reductase (NADH) activity
A0A444WRA9, Ahy_B10g104847, Ahy_B09g100029, Ahy_B08g091221, Ahy_B06g085481, Ahy_B05g079272, Ahy_A09g042242, Ahy_A08g037567, Ahy_A08g040328, Ahy_A07g034543, Ahy_A06g030330 -> Alpha/beta knot methyltransferases, and TRAM domain
A0A444WRA9, Ahy_B09g100029, Ahy_B08g091221, Ahy_A08g037567, Ahy_A06g030330 -> Mixed, incl. TRAM domain, and RNA methyltransferase RlmH
Ahy_B09g099852, Ahy_B07g088490, Ahy_B06g080000, Ahy_B05g078947, Ahy_B04g069369, Ahy_B03g066921, Ahy_B01g055854, Ahy_A10g047250, Ahy_A09g042046, Ahy_A07g031467, Ahy_A06g026291, Ahy_A06g026544, Ahy_A04g017097, Ahy_A04g017096, Ahy_A04g021300, Ahy_A02g005218, Ahy_A02g006103, Ahy_A01g000842 -> AMP dimethylallyltransferase activity, and GTPase HflX
Ahy_B09g099852, Ahy_B06g080000, Ahy_B04g069369, Ahy_B01g055854, Ahy_A10g047250, Ahy_A09g042046, Ahy_A07g031467, Ahy_A06g026291, Ahy_A04g017097, Ahy_A04g021300, Ahy_A02g006103, Ahy_A01g000842 -> AMP dimethylallyltransferase activity, and GTPase HflX
Ahy_B09g099852, Ahy_B01g055854, Ahy_A10g047250, Ahy_A09g042046, Ahy_A04g017097, Ahy_A01g000842 -> AMP dimethylallyltransferase activity, and Cytokinin biosynthetic process
A0A444WVM1, Ahy_B10g101126, Ahy_B10g105761, Ahy_B09g094893, Ahy_B08g092619, Ahy_B08g093146, Ahy_B08g093641, Ahy_B08g094236, Ahy_B07g088900, Ahy_B06g080129, Ahy_B06g080259, Ahy_B06g083399, Ahy_B05g074151, Ahy_B05g076228, Ahy_B05g077733, Ahy_A04g018274, Ahy_B03g062019, Ahy_B03g062805, Ahy_B03g066366, Ahy_B03g067828, Ahy_B02g057474, Ahy_B02g058698, Ahy_B02g059132, Ahy_B01g052218, Ahy_B01g052221, Ahy_B01g055751, Ahy_B01g056605, Ahy_A10g047464, Ahy_A10g051145, Ahy_A09g043527, Ahy_A08g037628, Ahy_A08g038572, Ahy_A08g039123, Ahy_A07g031049, Ahy_A07g031641, Ahy_A07g033397, Ahy_A07g034756, Ahy_A07g035202, Ahy_A06g026776, Ahy_A05g022337, Ahy_A05g023887, Ahy_A05g024522, Ahy_A04g017093, Ahy_A04g019515, Ahy_A04g020623, Ahy_A03g010354, Ahy_A03g010560, Ahy_A03g011138, Ahy_A03g011350, Ahy_A03g012078, Ahy_A03g012922, Ahy_A03g015290, Ahy_A02g004982, Ahy_A02g005705, Ahy_A02g005861, Ahy_A02g007860, Ahy_A02g009251, Ahy_A02g009787, Ahy_A01g000922 -> Mixed, incl. Mitochondrial ribosome, and Nucleus localization
A0A444WVM1, Ahy_B10g101126, Ahy_B10g105761, Ahy_B09g094893, Ahy_B08g092619, Ahy_B08g093146, Ahy_B08g093641, Ahy_B08g094236, Ahy_B07g088900, Ahy_B06g080129, Ahy_B06g080259, Ahy_B06g083399, Ahy_B05g074151, Ahy_B05g076228, Ahy_B05g077733, Ahy_A04g018274, Ahy_B03g062019, Ahy_B03g062805, Ahy_B03g067828, Ahy_B02g057474, Ahy_B02g058698, Ahy_B01g052218, Ahy_B01g052221, Ahy_B01g055751, Ahy_B01g056605, Ahy_A10g047464, Ahy_A10g051145, Ahy_A09g043527, Ahy_A08g037628, Ahy_A08g039123, Ahy_A07g031049, Ahy_A07g031641, Ahy_A07g033397, Ahy_A07g034756, Ahy_A07g035202, Ahy_A06g026776, Ahy_A05g022337, Ahy_A05g023887, Ahy_A05g024522, Ahy_A04g017093, Ahy_A04g019515, Ahy_A04g020623, Ahy_A03g010354, Ahy_A03g010560, Ahy_A03g011138, Ahy_A03g012078, Ahy_A03g012922, Ahy_A03g015290, Ahy_A02g004982, Ahy_A02g005705, Ahy_A02g005861, Ahy_A02g009251, Ahy_A02g009787, Ahy_A01g000922 -> Mixed, incl. Mitochondrial ribosome, and Nucleus localization
A0A444WVM1, Ahy_B10g101126, Ahy_B10g105761, Ahy_B09g094893, Ahy_B08g092619, Ahy_B08g093146, Ahy_B08g094236, Ahy_B07g088900, Ahy_B06g080129, Ahy_B06g080259, Ahy_B06g083399, Ahy_B05g074151, Ahy_B05g076228, Ahy_B05g077733, Ahy_A04g018274, Ahy_B03g062019, Ahy_B03g062805, Ahy_B03g067828, Ahy_B02g057474, Ahy_B02g058698, Ahy_B01g052218, Ahy_B01g052221, Ahy_B01g055751, Ahy_B01g056605, Ahy_A10g047464, Ahy_A10g051145, Ahy_A09g043527, Ahy_A08g039123, Ahy_A07g031049, Ahy_A07g031641, Ahy_A07g033397, Ahy_A07g034756, Ahy_A07g035202, Ahy_A05g022337, Ahy_A05g023887, Ahy_A05g024522, Ahy_A04g017093, Ahy_A04g019515, Ahy_A04g020623, Ahy_A03g010354, Ahy_A03g010560, Ahy_A03g011138, Ahy_A03g012078, Ahy_A03g012922, Ahy_A02g004982, Ahy_A02g005705, Ahy_A02g009251, Ahy_A02g009787, Ahy_A01g000922 -> Mixed, incl. Mitochondrial ribosome, and Nucleus localization
A0A444WVM1, Ahy_B10g101126, Ahy_B10g105761, Ahy_B09g094893, Ahy_B08g094236, Ahy_B07g088900, Ahy_B06g080129, Ahy_B06g080259, Ahy_B06g083399, Ahy_B05g074151, Ahy_B05g076228, Ahy_B05g077733, Ahy_A04g018274, Ahy_B03g062019, Ahy_B03g062805, Ahy_B02g057474, Ahy_B02g058698, Ahy_B01g052218, Ahy_B01g052221, Ahy_B01g055751, Ahy_B01g056605, Ahy_A10g047464, Ahy_A10g051145, Ahy_A09g043527, Ahy_A08g039123, Ahy_A07g031049, Ahy_A07g031641, Ahy_A07g033397, Ahy_A07g034756, Ahy_A07g035202, Ahy_A05g022337, Ahy_A05g023887, Ahy_A05g024522, Ahy_A04g017093, Ahy_A04g020623, Ahy_A03g010354, Ahy_A03g010560, Ahy_A03g011138, Ahy_A03g012078, Ahy_A03g012922, Ahy_A02g005705, Ahy_A02g009251, Ahy_A02g009787, Ahy_A01g000922 -> Mixed, incl. Mitochondrial ribosome, and Ribosomal protein L24
A0A444WVM1, Ahy_B10g101126, Ahy_B10g105761, Ahy_B09g094893, Ahy_B07g088900, Ahy_B06g080129, Ahy_B06g083399, Ahy_B05g076228, Ahy_B05g077733, Ahy_A04g018274, Ahy_B03g062019, Ahy_B03g062805, Ahy_B02g057474, Ahy_B02g058698, Ahy_B01g052218, Ahy_B01g052221, Ahy_B01g056605, Ahy_A10g047464, Ahy_A10g051145, Ahy_A09g043527, Ahy_A08g039123, Ahy_A07g031641, Ahy_A07g033397, Ahy_A07g034756, Ahy_A05g022337, Ahy_A05g023887, Ahy_A04g017093, Ahy_A04g020623, Ahy_A03g010354, Ahy_A03g010560, Ahy_A03g011138, Ahy_A03g012078, Ahy_A03g012922, Ahy_A02g005705, Ahy_A02g009251, Ahy_A02g009787, Ahy_A01g000922 -> Mixed, incl. Organellar large ribosomal subunit, and Ribosomal protein L24
A0A444WVM1, Ahy_B10g101126, Ahy_B10g105761, Ahy_B09g094893, Ahy_B07g088900, Ahy_B06g080129, Ahy_B05g076228, Ahy_B05g077733, Ahy_A04g018274, Ahy_B03g062019, Ahy_B03g062805, Ahy_B02g057474, Ahy_B01g052221, Ahy_B01g056605, Ahy_A10g047464, Ahy_A10g051145, Ahy_A09g043527, Ahy_A08g039123, Ahy_A07g031641, Ahy_A07g033397, Ahy_A05g022337, Ahy_A05g023887, Ahy_A04g017093, Ahy_A04g020623, Ahy_A03g010354, Ahy_A03g010560, Ahy_A03g011138, Ahy_A03g012922, Ahy_A02g005705, Ahy_A02g009251, Ahy_A02g009787, Ahy_A01g000922 -> Mostly uncharacterized, incl. Ribosomal protein MRP10, mitochondrial, and Ribosomal protein L28/L40, mitochondrial
A0A444WVM1, Ahy_B10g101126, Ahy_B10g105761, Ahy_B09g094893, Ahy_B07g088900, Ahy_B06g080129, Ahy_B05g076228, Ahy_A04g018274, Ahy_B03g062019, Ahy_B03g062805, Ahy_B02g057474, Ahy_B01g052221, Ahy_B01g056605, Ahy_A10g051145, Ahy_A09g043527, Ahy_A08g039123, Ahy_A07g031641, Ahy_A07g033397, Ahy_A05g022337, Ahy_A04g020623, Ahy_A03g010354, Ahy_A03g010560, Ahy_A03g011138, Ahy_A02g005705, Ahy_A02g009251, Ahy_A02g009787, Ahy_A01g000922 -> Mostly uncharacterized, incl. Ribosomal protein MRP10, mitochondrial, and Ribosomal protein L28/L40, mitochondrial
A0A444WVM1, Ahy_B10g105761, Ahy_B09g094893, Ahy_B06g080129, Ahy_A04g018274, Ahy_B03g062019, Ahy_B03g062805, Ahy_B02g057474, Ahy_B01g052221, Ahy_B01g056605, Ahy_A10g051145, Ahy_A09g043527, Ahy_A08g039123, Ahy_A07g031641, Ahy_A07g033397, Ahy_A05g022337, Ahy_A04g020623, Ahy_A03g010560, Ahy_A02g005705, Ahy_A02g009251, Ahy_A02g009787, Ahy_A01g000922 -> Mostly uncharacterized, incl. Ribosomal protein L28/L40, mitochondrial, and Ribosomal protein L24
A0A444WVM1, Ahy_B10g105761, Ahy_B09g094893, Ahy_A04g018274, Ahy_B03g062019, Ahy_B03g062805, Ahy_B02g057474, Ahy_B01g056605, Ahy_A10g051145, Ahy_A09g043527, Ahy_A08g039123, Ahy_A07g033397, Ahy_A05g022337, Ahy_A04g020623, Ahy_A03g010560, Ahy_A02g005705, Ahy_A01g000922 -> Mostly uncharacterized, incl. Ribosomal protein MRP10, mitochondrial, and Mitochondrial 28S ribosomal protein S34
A0A444WVM1, Ahy_B10g105761, Ahy_B09g094893, Ahy_A04g018274, Ahy_B03g062805, Ahy_B01g056605, Ahy_A10g051145, Ahy_A07g033397, Ahy_A05g022337, Ahy_A04g020623, Ahy_A03g010560, Ahy_A02g005705 -> Mostly uncharacterized, incl. Ribosomal protein L35, and Ribosomal protein S21
A0A444WVM1, Ahy_B09g094893, Ahy_A04g018274, Ahy_A07g033397, Ahy_A04g020623, Ahy_A03g010560, Ahy_A02g005705 -> Mixed, incl. Ribosomal protein L35, and Ribosomal protein S21
